Sulfur relay system - Listeria ivanovii subsp. ivanovii PAM 55
KEGG pathway liv04122
Organism: Listeria ivanovii subsp. ivanovii PAM 55 (Prokaryotes > Bacteria > Bacilli > Listeria)
Derived from the reference map by orthology, which does not show that the pathway is active here.
Class: Genetic Information Processing > Folding, sorting and degradation

[Interactions and regulation (reference wiring, genes placed by orthology)]
  LIV_1469 [iscS]/LIV_1550 [iscS]/LIV_2003 [iscS] activates LIV_0994 [moeB].
  LIV_1469 [iscS]/LIV_1550 [iscS]/LIV_2003 [iscS] activates LIV_1549 [thiI].

[Genes]
  LIV_1469: Putative iron-sulfur cofactor synthesis protein [K04487; EC 2.8.1.7]
  LIV_1550: Putative iron-sulfur cofactor synthesis protein nifS [K04487; EC 2.8.1.7]
  LIV_2003: Putative NifS-like protein required for NAD biosynthesis [K04487; EC 2.8.1.7]
  LIV_1468: Putative tRNA (5-methylaminomethyl-2-thiouridylate)-methyltransferase [K00566; EC 2.8.1.13]
  LIV_0989: Putative molybdopterin converting factor,subunit 2 [K03635; EC 2.8.1.12]
  LIV_0992: Putative molybdenum cofactor biosynthesis protein A [K03639; EC 4.1.99.22]
  LIV_0994: Putative molybdopterin biosynthesis protein MoeB [K21029; EC 2.7.7.80]
  LIV_0991: Putative molybdenum cofactor biosynthesis protein C [K03637; EC 4.6.1.17]
  LIV_0993: Putative molybdenum cofactor biosynthesis protein B [K03638; EC 2.7.7.75]
  LIV_1549: Putative thiamin biosynthesis protein ThiI [K03151; EC 2.8.1.4]
